Pathway: C5-Branched dibasic acid metabolism - Methylococcus capsulatus
KEGG pathway mca00660
Organism: Methylococcus capsulatus (Prokaryotes > Bacteria > other Gammaproteobacteria > Methylococcus)
The steps and any description are KEGG's general ones. This genome's genes are matched to them by orthology.
Class: Metabolism > Carbohydrate metabolism

[Isoleucine biosynthesis, pyruvate => 2-oxobutanoate (module M00535, partly present)]
(1) Pyruvate => (R)-2-Methylmalate. Reaction R07399. No gene is listed for this step.
(2) (R)-2-Methylmalate <=> 2-Methylmaleate. (R)-2-Methylmalate <=> 2-Methylmaleate + H2O (R03896, EC 4.2.1.35). Catalysed by 3-isopropylmalate/(R)-2-methylmalate dehydratase large subunit: leuC (MCA2065); 3-isopropylmalate/(R)-2-methylmalate dehydratase small subunit: leuD (MCA2064).
(3) 2-Methylmaleate <=> D-erythro-3-Methylmalate. 2-Methylmaleate + H2O <=> D-erythro-3-Methylmalate (R03898, EC 4.2.1.35). Catalysed by 3-isopropylmalate/(R)-2-methylmalate dehydratase large subunit: leuC; 3-isopropylmalate/(R)-2-methylmalate dehydratase small subunit: leuD.
(4) D-erythro-3-Methylmalate <=> 2-Oxobutanoate. 2-Oxobutanoate + CO2 + NADH + H+ <=> D-erythro-3-Methylmalate + NAD+ (R00994, EC 1.1.1.85). Catalysed by 3-isopropylmalate dehydrogenase: leuB (MCA2063).

[Further reactions]
- Pyruvate => (S)-2-Acetolactate. (S)-2-Acetolactate + CO2 <=> 2 Pyruvate (R00226, EC 2.2.1.6). Catalysed by acetolactate synthase I/II/III large subunit: ilvK (MCA1837), ilvB (MCA2270); acetolactate synthase I/III small subunit: ilvN (MCA2271).
- (S)-2-Acetolactate => (R)-Acetoin. (S)-2-Acetolactate <=> (R)-Acetoin + CO2 (R02948, EC 4.1.1.5). Catalysed by acetolactate decarboxylase: budA (MCA1838).
- Propanoyl-CoA + Glyoxylate <=> L-erythro-3-Methylmalyl-CoA (R00934, EC 4.1.3.24). Catalysed by malyl-CoA/(S)-citramalyl-CoA lyase: MCA1739.
- Itaconate <=> Itaconyl-CoA. ATP + Itaconate + CoA <=> ADP + Orthophosphate + Itaconyl-CoA (R02404, EC 6.2.1.5). Catalysed by succinyl-CoA synthetase alpha subunit: sucD-1 (MCA0968); succinyl-CoA synthetase beta subunit: sucC-1 (MCA0967).
- (3S)-Citramalyl-CoA <=> Pyruvate. (3S)-Citramalyl-CoA <=> Acetyl-CoA + Pyruvate (R00237, EC 4.1.3.25). Catalysed by malyl-CoA/(S)-citramalyl-CoA lyase: MCA1739.
